Carbon fixation in photosynthetic organisms - Jeongeupia sp. HS-3
KEGG pathway jes00710
Organism: Jeongeupia sp. HS-3 (Prokaryotes > Bacteria > Betaproteobacteria > Jeongeupia)
Projected from a reference pathway through KEGG orthologs, so not all of it need apply to this organism.
Class: Metabolism > Energy metabolism

CAM (Crassulacean acid metabolism), dark (module M00168, complete in this genome):
1. Phosphoenolpyruvate + CO2 => Oxaloacetate. Orthophosphate + Oxaloacetate <=> H2O + Phosphoenolpyruvate + CO2 (R00345, EC 4.1.1.31). Catalysed by phosphoenolpyruvate carboxylase: ppc (JHS3_21620).
2. Oxaloacetate => (S)-Malate. (S)-Malate + NAD+ <=> Oxaloacetate + NADH + H+ (R00342, EC 1.1.1.37). Catalysed by malate dehydrogenase: mdh (JHS3_07910).

Reductive pentose phosphate cycle (Calvin cycle) (module M00165, partly present):
1. CO2 + D-Ribulose 1,5-bisphosphate => 3-Phospho-D-glycerate. Reaction R00024. No gene is listed for this step.
2. 3-Phospho-D-glycerate => 3-Phospho-D-glyceroyl phosphate. ATP + 3-Phospho-D-glycerate <=> ADP + 3-Phospho-D-glyceroyl phosphate (R01512, EC 2.7.2.3). Catalysed by phosphoglycerate kinase: pgk_1 (JHS3_05880), pgk_2 (JHS3_30830).
3. 3-Phospho-D-glyceroyl phosphate => D-Glyceraldehyde 3-phosphate. D-Glyceraldehyde 3-phosphate + Orthophosphate + NAD+ <=> 3-Phospho-D-glyceroyl phosphate + NADH + H+ (R01061, EC 1.2.1.12). Catalysed by glyceraldehyde 3-phosphate dehydrogenase (phosphorylating): gapA (JHS3_03860).
4. D-Glyceraldehyde 3-phosphate <=> Glycerone phosphate (R01015, EC 5.3.1.1). Catalysed by triosephosphate isomerase (TIM): tpiA_1 (JHS3_02730), tpiA_2 (JHS3_28200).
5. D-Glyceraldehyde 3-phosphate + Glycerone phosphate => D-Fructose 1,6-bisphosphate. D-Fructose 1,6-bisphosphate <=> Glycerone phosphate + D-Glyceraldehyde 3-phosphate (R01068, EC 4.1.2.13). Catalysed by fructose-bisphosphate aldolase, class II: fba (JHS3_30860).
6. D-Fructose 1,6-bisphosphate => D-Fructose 6-phosphate. Reaction R00762. No gene is listed for this step.
7. D-Fructose 6-phosphate + D-Glyceraldehyde 3-phosphate <=> D-Erythrose 4-phosphate + D-Xylulose 5-phosphate (R01067, EC 2.2.1.1). Catalysed by transketolase: tktA (JHS3_21250).
8. D-Erythrose 4-phosphate + Glycerone phosphate => Sedoheptulose 1,7-bisphosphate. Sedoheptulose 1,7-bisphosphate <=> Glycerone phosphate + D-Erythrose 4-phosphate (R01829, EC 4.1.2.13). Catalysed by fructose-bisphosphate aldolase, class II: fba.
9. From the product of step 7: D-Erythrose 4-phosphate + D-Fructose 6-phosphate => Sedoheptulose 7-phosphate + D-Glyceraldehyde 3-phosphate. Sedoheptulose 7-phosphate + D-Glyceraldehyde 3-phosphate <=> D-Erythrose 4-phosphate + D-Fructose 6-phosphate (R08575, EC 2.2.1.2). Catalysed by transaldolase: JHS3_30080.
10. From the product of step 8: Sedoheptulose 1,7-bisphosphate => Sedoheptulose 7-phosphate. Reaction R01845. No gene is listed for this step.
11. Sedoheptulose 7-phosphate + D-Glyceraldehyde 3-phosphate <=> D-Ribose 5-phosphate + D-Xylulose 5-phosphate (R01641, EC 2.2.1.1). Catalysed by transketolase: tktA.
12. D-Ribose 5-phosphate <=> D-Ribulose 5-phosphate (R01056, EC 5.3.1.6). Catalysed by ribose 5-phosphate isomerase A: rpiA (JHS3_31670).
13. From the product of step 11: D-Xylulose 5-phosphate => D-Ribulose 5-phosphate. D-Ribulose 5-phosphate <=> D-Xylulose 5-phosphate (R01529, EC 5.1.3.1). Catalysed by ribulose-phosphate 3-epimerase: rpe (JHS3_10540).
14. D-Ribulose 5-phosphate => D-Ribulose 1,5-bisphosphate. Reaction R01523. No gene is listed for this step.

Further reactions:
(S)-Malate <=> Pyruvate + CO2. (S)-Malate + NADP+ <=> Pyruvate + CO2 + NADPH + H+ (R00216, EC 1.1.1.40). Catalysed by malate dehydrogenase (oxaloacetate-decarboxylating)(NADP+): maeB (JHS3_12030).

Modules complete in this genome:
CAM (Crassulacean acid metabolism), dark (M00168)
